EMBL GEMs Paenibacillus herberti R33: Pentose phosphate pathway
Organism: Paenibacillus herberti R33
12 reactions and 13 genes.
The model file names no subsystems; reactions are grouped by the subsystem or pathway that their identifiers have in BiGG, VMH, KEGG or MetaCyc, so a group may be only a fragment of its pathway.

1. 2-dehydro-3-deoxy-phosphogluconate aldolase, EC 4.1.2.55
   2-Dehydro-3-deoxy-D-gluconate 6-phosphate => Glyceraldehyde 3-phosphate + Pyruvate  (cytosol)
   Genes: WP_089525877.1 or WP_089526333.1

2. Transaldolase, EC 2.2.1.2
   Glyceraldehyde 3-phosphate + Sedoheptulose 7-phosphate <=> D-Erythrose 4-phosphate + D-Fructose 6-phosphate  (cytosol)
   Genes: WP_089524376.1

3. Sedoheptulose 1,7-bisphosphate D-glyceraldehyde-3-phosphate-lyase, EC 4.1.2.13
   Sedoheptulose 1,7-bisphosphate <=> Dihydroxyacetone phosphate + D-Erythrose 4-phosphate  (cytosol)

4. Transketolase, EC 2.2.1.1
   D-Erythrose 4-phosphate + D-Xylulose 5-phosphate <=> D-Fructose 6-phosphate + Glyceraldehyde 3-phosphate  (cytosol)
   Genes: WP_089524362.1

5. Transketolase, EC 2.2.1.1
   Alpha-D-Ribose 5-phosphate + D-Xylulose 5-phosphate <=> Glyceraldehyde 3-phosphate + Sedoheptulose 7-phosphate  (cytosol)
   Genes: WP_089524362.1

6. Phosphofructokinase (s7p), EC 2.7.1.11
   ATP + Sedoheptulose 7-phosphate => ADP + H+ + Sedoheptulose 1,7-bisphosphate  (cytosol)
   Genes: WP_089523988.1

7. Glucose 6-phosphate dehydrogenase, EC 1.1.1.49
   D-Glucose 6-phosphate + NADP+ <=> 6-phospho-D-glucono-1,5-lactone + H+ + NADPH  (cytosol)
   Genes: WP_089524450.1

8. 6-phosphogluconolactonase, EC 3.1.1.31
   6-phospho-D-glucono-1,5-lactone + H2O => 6-Phospho-D-gluconate + H+  (cytosol)
   Genes: WP_089523241.1 or WP_089526316.1

9. Phosphogluconate dehydrogenase, EC 1.1.1.44
   6-Phospho-D-gluconate + NADP+ => CO2 + NADPH + D-Ribulose 5-phosphate  (cytosol)
   Genes: WP_089522896.1

10. Ribulose 5-phosphate 3-epimerase, EC 5.1.3.1
   D-Ribulose 5-phosphate <=> D-Xylulose 5-phosphate  (cytosol)
   Genes: WP_089522947.1

11. Ribose-5-phosphate isomerase, EC 5.3.1.6
   Alpha-D-Ribose 5-phosphate <=> D-Ribulose 5-phosphate  (cytosol)
   Genes: WP_089525062.1 or WP_089526258.1

12. Glucose 6 phosphate isomerase, EC 5.3.1.9
   D-Glucose 6-phosphate <=> Beta D glucose 6 phosphate  (cytosol)
   Genes: WP_089524350.1

Genes: WP_089525877.1, WP_089526333.1, WP_089524450.1, WP_089524350.1, WP_089522896.1, WP_089523988.1, WP_089523241.1, WP_089526316.1, WP_089522947.1, WP_089525062.1, WP_089526258.1, WP_089524376.1, WP_089524362.1